Cagra.0569s0010 targets
Capsella grandiflora, PlantRegMap

Method: promoter motif matches that lie in conserved elements or pass the FunTFBS conservation filter

Targets with a functional binding site (FunTFBS) (57):
Cagra.0003s0001, Cagra.0016s0001, Cagra.0076s0004, Cagra.0114s0052, Cagra.0134s0006, Cagra.0210s0014, Cagra.0228s0038, Cagra.0244s0005, Cagra.0430s0034, Cagra.0568s0112, Cagra.0628s0001, Cagra.0684s0032, Cagra.0716s0070, Cagra.0779s0013, Cagra.0824s0037, Cagra.0891s0060, Cagra.0891s0061, Cagra.0922s0010, Cagra.0926s0098, Cagra.0993s0103, Cagra.1111s0008, Cagra.11502s0011, Cagra.1209s0011, Cagra.12113s0007, Cagra.12696s0003,
Cagra.1317s0067, Cagra.1317s0068, Cagra.1475s0005, Cagra.1642s0026, Cagra.1725s0097, Cagra.1725s0098, Cagra.1735s0007, Cagra.1742s0024, Cagra.1843s0003, Cagra.1914s0017, Cagra.1968s0026, Cagra.2238s0067, Cagra.2238s0068, Cagra.2440s0005, Cagra.2471s0025, Cagra.2471s0055, Cagra.2515s0025, Cagra.2515s0026, Cagra.2564s0020, Cagra.2636s0021, Cagra.2969s0006, Cagra.3166s0009, Cagra.3364s0005, Cagra.3392s0018, Cagra.3501s0011,
Cagra.3542s0012, Cagra.3704s0005, Cagra.4348s0003, Cagra.5494s0015, Cagra.6254s0028, Cagra.6594s0027, Cagra.6777s0019

Targets with a motif in a conserved element (157):
Cagra.0003s0028, Cagra.0050s0056, Cagra.0050s0058, Cagra.0086s0004, Cagra.0147s0022, Cagra.0179s0020, Cagra.0179s0021, Cagra.0179s0043, Cagra.0179s0044, Cagra.0259s0015, Cagra.0301s0024, Cagra.0334s0028, Cagra.0342s0028, Cagra.0380s0062, Cagra.0402s0049, Cagra.0454s0002, Cagra.0487s0008, Cagra.0487s0014, Cagra.0568s0054, Cagra.0568s0055, Cagra.0568s0212, Cagra.0569s0017, Cagra.0570s0019, Cagra.0578s0078, Cagra.0605s0036,
Cagra.0612s0071, Cagra.0612s0091, Cagra.0612s0102, Cagra.0622s0005, Cagra.0635s0032, Cagra.0664s0015, Cagra.0666s0023, Cagra.0753s0013, Cagra.0753s0014, Cagra.0779s0016, Cagra.0844s0035, Cagra.0876s0006, Cagra.0876s0036, Cagra.0887s0005, Cagra.0888s0033, Cagra.0891s0070, Cagra.0946s0017, Cagra.0993s0069, Cagra.0993s0090, Cagra.10348s0007, Cagra.1062s0060, Cagra.1062s0061, Cagra.1080s0001, Cagra.10840s0016, Cagra.1125s0008,
Cagra.11502s0001, Cagra.1225s0042, Cagra.1226s0001, Cagra.1226s0098, Cagra.1226s0100, Cagra.12562s0002, Cagra.1262s0037, Cagra.1262s0038, Cagra.1268s0031, Cagra.1301s0012, Cagra.1317s0018, Cagra.1317s0061, Cagra.13232s0001, Cagra.1361s0026, Cagra.1418s0001, Cagra.1504s0028, Cagra.1504s0036, Cagra.1508s0133, Cagra.1511s0001, Cagra.1517s0004, Cagra.1561s0054, Cagra.1562s0010, Cagra.15822s0004, Cagra.16070s0002, Cagra.1629s0011,
Cagra.1629s0059, Cagra.1632s0029, Cagra.1642s0025, Cagra.16435s0006, Cagra.16630s0002, Cagra.16630s0008, Cagra.1664s0001, Cagra.1671s0074, Cagra.1681s0006, Cagra.1721s0002, Cagra.1725s0099, Cagra.1742s0001, Cagra.1889s0009, Cagra.1914s0014, Cagra.1914s0024, Cagra.1954s0003, Cagra.1961s0063, Cagra.1968s0019, Cagra.1968s0020, Cagra.1968s0075, Cagra.2098s0029, Cagra.2111s0001, Cagra.21986s0008, Cagra.24523s0002, Cagra.2492s0001,
Cagra.2515s0031, Cagra.2564s0006, Cagra.2622s0003, Cagra.2622s0008, Cagra.2622s0009, Cagra.2622s0049, Cagra.2905s0006, Cagra.2925s0022, Cagra.2968s0019, Cagra.3126s0003, Cagra.3160s0003, Cagra.3166s0005, Cagra.3166s0039, Cagra.3181s0022, Cagra.3182s0003, Cagra.3285s0014, Cagra.3343s0005, Cagra.3346s0024, Cagra.3356s0014, Cagra.3364s0001, Cagra.3501s0019, Cagra.3501s0149, Cagra.3517s0004, Cagra.3527s0017, Cagra.3706s0051,
Cagra.3706s0052, Cagra.3782s0017, Cagra.3782s0019, Cagra.3790s0009, Cagra.3807s0031, Cagra.3812s0002, Cagra.3954s0016, Cagra.4003s0031, Cagra.4006s0008, Cagra.4093s0003, Cagra.4169s0015, Cagra.4395s0025, Cagra.4395s0141, Cagra.4395s0193, Cagra.4395s0194, Cagra.4686s0007, Cagra.5017s0014, Cagra.5323s0006, Cagra.5414s0063, Cagra.5557s0001, Cagra.5641s0060, Cagra.6745s0011, Cagra.6845s0031, Cagra.6845s0066, Cagra.6943s0020,
Cagra.6952s0014, Cagra.7055s0009, Cagra.7250s0006, Cagra.7458s0001, Cagra.8407s0001, Cagra.8452s0006, Cagra.8874s0013
